Protein sumoylation in Aspergillus transmontanensis

Class: Protein modification. Proteins placed by automatic annotation (unreviewed entries).

Other members. Genes: BDV41DRAFT_556030 (A0A5N6VFE6), BDV41DRAFT_585868 (A0A5N6W5U9), BDV41DRAFT_570680 (A0A5N6WG19)
